EMBL GEMs Sporomusa sphaeroides DSM 2875: Glycine, serine, alanine, and threonine metabolism
Organism: Sporomusa sphaeroides DSM 2875
3 reactions and 2 genes.
The model file names no subsystems; reactions are grouped by the subsystem or pathway that their identifiers have in BiGG, VMH, KEGG or MetaCyc, so a group may be only a fragment of its pathway.

1. HSDx, EC 1.1.1.3
   L-Homoserine + NAD+ <=> L-Aspartate 4-semialdehyde + H+ + NADH  (cytosol)
   Genes: SPSPH_RS09435 [WP_075755405_1]

2. L-allo-Threonine Aldolase, EC 4.1.2.5
   L-Allo-threonine => Acetaldehyde + Glycine  (cytosol)
   Genes: ltaE [WP_075755566_1]

3. Threonine aldolase, EC 4.1.2.5
   L-Threonine => Acetaldehyde + Glycine  (cytosol)
   Genes: ltaE [WP_075755566_1]

Genes: SPSPH_RS09435, ltaE